Protein modification > phosphorylation > protein serine/threonine phosphatase superfamily > PPP Fe-Zn-dependent phosphatase families > PP4-class phosphatase complex > regulatory component PP4R3
Beta vulgaris subsp. vulgaris, MapMan bin assignment (MapMan store resource 534)

Identifier: 18.4.25.1.3.3
Parent bin: Protein modification > phosphorylation > protein serine/threonine phosphatase superfamily > PPP Fe-Zn-dependent phosphatase families > PP4-class phosphatase complex

Genes assigned to this bin (1):
- bv3_053830_xwqx
